A KEGG organism pathway
Organism: Clostridium chauvoei (Prokaryotes > Bacteria > Clostridia > Clostridium)
The steps and any description are KEGG's general ones. This genome's genes are matched to them by orthology.

Reaction sequence 1 (genes listed for only part of it)
(1) D-Ribulose 5-phosphate + Formaldehyde => D-arabino-Hex-3-ulose 6-phosphate. Reaction R05338. No gene is listed for this step.
(2) D-arabino-Hex-3-ulose 6-phosphate => D-Fructose 6-phosphate. Reaction R05339. No gene is listed for this step.
(3) D-Fructose 6-phosphate => D-Fructose 1,6-bisphosphate. ATP + D-Fructose 6-phosphate <=> ADP + D-Fructose 1,6-bisphosphate (R00756, EC 2.7.1.11). Catalysed by 6-phosphofructokinase 1: BTM20_02115; ATP-dependent phosphofructokinase / diphosphate-dependent phosphofructokinase: BTM20_04755, BTM20_09110.
(4) D-Fructose 1,6-bisphosphate <=> D-Glyceraldehyde 3-phosphate. D-Fructose 1,6-bisphosphate <=> Glycerone phosphate + D-Glyceraldehyde 3-phosphate (R01068, EC 4.1.2.13). Catalysed by fructose-bisphosphate aldolase, class II: BTM20_10865.

Further reactions
Glycine => L-Serine. 5,10-Methylenetetrahydrofolate + Glycine + H2O <=> Tetrahydrofolate + L-Serine (R00945, EC 2.1.2.1). Catalysed by glycine hydroxymethyltransferase: BTM20_08775.
2-Phospho-D-glycerate <=> Phosphoenolpyruvate. 2-Phospho-D-glycerate <=> Phosphoenolpyruvate + H2O (R00658, EC 4.2.1.11). Catalysed by enolase 1/2/3: BTM20_10930, BTM20_11265.
Acetate <=> Acetyl phosphate. ATP + Acetate <=> ADP + Acetyl phosphate (R00315, EC 2.7.2.1). Catalysed by acetate kinase: BTM20_06665, BTM20_08375.
Acetyl phosphate <=> Acetyl-CoA. Acetyl-CoA + Orthophosphate <=> CoA + Acetyl phosphate (R00230, EC 2.3.1.8). Catalysed by phosphate acetyltransferase: BTM20_06660.
(2R)-O-Phospho-3-sulfolactate => (2R)-3-Sulfolactate. (2R)-O-Phospho-3-sulfolactate + H2O <=> (2R)-3-Sulfolactate + Orthophosphate (R05789, EC 3.1.3.71). Catalysed by 2-phosphosulfolactate phosphatase: BTM20_00400.
3-Phospho-D-glycerate => 3-Phosphonooxypyruvate. 3-Phospho-D-glycerate + NAD+ <=> 3-Phosphonooxypyruvate + NADH + H+ (R01513, EC 1.1.1.95). Catalysed by D-3-phosphoglycerate dehydrogenase / 2-oxoglutarate reductase: BTM20_12960.
CO2 <=> CO. CO + H2O + 2 Oxidized ferredoxin <=> CO2 + 2 Reduced ferredoxin + 2 H+ (R07157, EC 1.2.7.4). Catalysed by anaerobic carbon-monoxide dehydrogenase iron sulfur subunit: BTM20_07745.
L-Serine => 5,10-Methylenetetrahydromethanopterin. L-Serine + 5,6,7,8-Tetrahydromethanopterin <=> 5,10-Methylenetetrahydromethanopterin + Glycine + H2O (R09099, EC 2.1.2.1). Catalysed by glycine hydroxymethyltransferase: BTM20_08775.
2-Phospho-D-glycerate <=> 3-Phospho-D-glycerate (R01518, EC 5.4.2.12). Catalysed by 2,3-bisphosphoglycerate-independent phosphoglycerate mutase: BTM20_11340; 2,3-bisphosphoglycerate-independent phosphoglycerate mutase: BTM20_04570.

The pathway described above: Methane metabolism - Clostridium chauvoei
KEGG pathway cchv00680
Class: Metabolism > Energy metabolism
